Type III secretion system in Brachyspira intermedia PWSA

Genome GCF_000223215.1 (Spirochaetota); 6 of 37 orthologous groups present.

- MltE, Lytic murein transglycosylase or regulatory protein (may contain LysM/invasin domain), includes type III secretion system proteins IagB/IpgF/YsaH (COG0741): BINT_RS04695 (WP_041177261.1, 185 aa), BINT_RS05510 (WP_014487561.1, 241 aa), BINT_RS06190 (WP_014487696.1, 749 aa), BINT_RS06195 (WP_041177302.1, 752 aa), BINT_RS08660 (WP_014488193.1, 447 aa)
- SctL, Flagellar biosynthesis/Type III secretion system stator protein FliH/YscL/OrgB/HrpE, SctL family (COG1317): BINT_RS05495 (WP_012670212.1, 300 aa)
- SctN, Flagellar biosynthesis/Type III secretion system ATPase FliI/YscN/InvC/EscN, SctN family (COG1157): BINT_RS05500 (WP_014487559.1, 484 aa)
- SctQ, Flagellar biosynthesis/Type III secretion system protein FliN/YscQ/SpaO/HrcQ, SctQ family (COG1886): BINT_RS02280 (WP_014486941.1, 360 aa), BINT_RS02285 (WP_041177182.1, 104 aa)
- YlqH, Type III secretion system substrate exporter, FlhB-like (COG2257): BINT_RS13290 (WP_014489084.1, 89 aa)
- YopM, Type III secretion system effector YopM, contains leucine-rich repeats (COG4886): BINT_RS03345 (WP_014487145.1, 249 aa), BINT_RS05325 (WP_014487526.1, 292 aa), BINT_RS13670 (WP_041177513.1, 199 aa)
Not found in this genome: FlgN (COG3418), LcrH (COG6021), LcrQ (COG6030), SctA (COG6009), SctB (COG6010), SctD (COG6011), SctE (COG5613), SctF (COG6012), SctG (COG3126), SctI (COG6013), SctJ (COG4669), SctK (COG6014), SctO (COG6015), SctP (COG6016), SctR (COG4790), SctS (COG4794), SctT (COG4791), SctU (COG4792), SctV (COG4789), SctW (COG6017), SycN (COG6023), TyeA (COG6024), YopE (COG6025), YopH (COG5599), YopP (COG6026), YopR (COG6028), YopT (COG6029), YscB (COG6020), YscE (COG6019), YscG (COG6018), YscX (COG6022)
